# Ascorbate and aldarate metabolism - Salimicrobium sp. PL1-032A
KEGG pathway sapl00053
Organism: Salimicrobium sp. PL1-032A (Prokaryotes > Bacteria > Bacilli > Salimicrobium)
Derived from the reference map by orthology, which does not show that the pathway is active here.
Only part of this genome's gene assignments is listed here.
Class: Metabolism > Carbohydrate metabolism

[Reactions]
  D-Glucuronolactone <=> D-Glucarate. D-Glucuronolactone + NAD+ + 2 H2O <=> D-Glucarate + NADH + H+ (R02957, EC 1.2.1.3). Catalysed by aldehyde dehydrogenase (NAD+): U0355_06710.
  2,5-Dioxopentanoate <=> 2-Oxoglutarate. 2,5-Dioxopentanoate + NADP+ + H2O <=> 2-Oxoglutarate + NADPH + H+ (R00264, EC 1.2.1.3). Catalysed by aldehyde dehydrogenase (NAD+): U0355_06710.
